# Scf00016.g2353 targets (part 2 of 2)

Organism: Utricularia gibba
Source: PlantRegMap
Method: promoter scan with the factor's binding motif, no further support

Genes with the motif in their promoter, continued:
Scf00012.g1838 Scf00076.g7102 Scf00745.g21372 Scf00209.g12630 Scf00056.g5919 Scf00094.g8142 Scf00177.g11596 Scf00666.g20629 Scf00004.g818 Scf00276.g14428 Scf00503.g18702 Scf00042.g4834 Scf00021.g2922 Scf00030.g3795 Scf04696.g26537 Scf01665.g25201 Scf00217.g12914 Scf01235.g24256 Scf00382.g16678 Scf00845.g22208 Scf00199.g12324 Scf00107.g8826 Scf01227.g24233 Scf00422.g17401 Scf00603.g19988
Scf00063.g6366 Scf00050.g5494 Scf00159.g10976 Scf00164.g11195 Scf00060.g6174 Scf00184.g11791 Scf00185.g11817 Scf00282.g14600 Scf00909.g22651 Scf00161.g11080 Scf00337.g15755 Scf00044.g5008 Scf00012.g1895 Scf00395.g16908 Scf00390.g16825 ctg39117.g28056 Scf01389.g24679 Scf00340.g15828 Scf00109.g8899 Scf00211.g12677 Scf00660.g20564 Scf00735.g21275 Scf03137.g26137 Scf00156.g10848 Scf00187.g11874
Scf00010.g1658 ctg33121.g27874 Scf00227.g13185 Scf00725.g21185 Scf01080.g23619 ctg15220.g27058 Scf00317.g15352 Scf00028.g3565 Scf00054.g5770 Scf02863.g26044 Scf00399.g16982 Scf00028.g3566 Scf00032.g3993 Scf00191.g12008 Scf00053.g5648 Scf00019.g2732 Scf01976.g25538 Scf00095.g8214 Scf00033.g4092 Scf00030.g3813 Scf00115.g9182 Scf00360.g16251 Scf00015.g2216 ctg19600.g27341 ctg31690.g27824
Scf00116.g9261 ctg27636.g27680 Scf00008.g1403 Scf00520.g18958 Scf01647.g25176 Scf00011.g1817 Scf00262.g14077 Scf00684.g20779 Scf00096.g8277 Scf00401.g17042 Scf01452.g24844 Scf01083.g23634 Scf01412.g24745 Scf00102.g8589 Scf04503.g26476 Scf01076.g23604 Scf01596.g25104 Scf00044.g5002 Scf00014.g2123 Scf01421.g24774 Scf00003.g712 Scf00023.g3083 Scf00122.g9521 Scf00004.g764 Scf00006.g1170
Scf00630.g20255 Scf00564.g19512 ctg35634.g27962 Scf01973.g25536 Scf00343.g15875 Scf00204.g12489 Scf00036.g4367 Scf00690.g20846 Scf00053.g5658 Scf00905.g22624 Scf00012.g1832 ctg54266.g28366 Scf00099.g8395 Scf00640.g20356 Scf00110.g8963 Scf00011.g1799 Scf01072.g23583 Scf00201.g12364 Scf00213.g12779 ctg62665.g28488 Scf00358.g16196 Scf00112.g9086 Scf04667.g26523 Scf03170.g26142 Scf00578.g19698
Scf00060.g6144 Scf00156.g10872 Scf00096.g8278 Scf00093.g8072 Scf00009.g1554 Scf00127.g9779 Scf00378.g16588 ctg13227.g26907 Scf01486.g24914 Scf00041.g4760 ctg13345.g26915 Scf00134.g10072 Scf01110.g23757 Scf00123.g9571 Scf00127.g9754 Scf00090.g7941 Scf03336.g26195 Scf00715.g21075 Scf00440.g17719 Scf00244.g13651 Scf00031.g3890 Scf00014.g2152 Scf00196.g12207 Scf00143.g10366 Scf04534.g26489
Scf00317.g15353 Scf00126.g9737 Scf00213.g12771 Scf00135.g10109 Scf01665.g25200 Scf00517.g18926 Scf00306.g15128 Scf00296.g14914 Scf00625.g20197 Scf00043.g4956 Scf00764.g21541 ctg57036.g28415 Scf00404.g17085 Scf00213.g12754 ctg17348.g27186 Scf00197.g12219 Scf00026.g3398 Scf03858.g26310 ctg35212.g27946 Scf00017.g2404 Scf00002.g578 Scf00040.g4653 Scf00127.g9768 ctg14286.g26993 ctg17559.g27197
Scf00167.g11286 ctg28602.g27721 Scf00454.g17960 Scf00349.g16003 Scf00047.g5278 Scf00546.g19304 Scf00549.g19332 Scf02384.g25822 Scf00029.g3704 ctg17945.g27240 Scf00009.g1533 Scf00016.g2316 Scf00207.g12561 Scf00066.g6553 Scf00039.g4611 Scf01438.g24815 Scf00826.g22056 Scf00193.g12074 Scf00003.g587 Scf00253.g13846 Scf00271.g14305 Scf00826.g22057 Scf00701.g20947 Scf01458.g24851 Scf00119.g9402
Scf01515.g24982 Scf00329.g15578 Scf00060.g6206 ctg21898.g27454 Scf00139.g10220 Scf00142.g10353 Scf00012.g1856 Scf00433.g17586 Scf00097.g8306 Scf00012.g1906 Scf00871.g22388 Scf00286.g14671 Scf00003.g692 Scf00140.g10270 Scf00047.g5248 Scf00220.g12992 Scf00103.g8612 Scf00177.g11574 Scf00101.g8497 Scf00953.g22924 Scf00078.g7215 Scf00415.g17270 Scf00767.g21570 Scf00915.g22701 Scf00118.g9383
ctg20447.g27393 Scf00025.g3251 Scf00399.g16994 Scf00836.g22120 Scf00351.g16072 ctg21361.g27433 ctg58748.g28433 Scf00406.g17125 Scf01256.g24320 Scf00030.g3767 Scf00647.g20422 Scf00005.g987 Scf00639.g20332 Scf00514.g18873 Scf00266.g14168 Scf00031.g3883 Scf00052.g5635 Scf00481.g18350 Scf00006.g1147 Scf00105.g8725 Scf00083.g7559 Scf00180.g11693 Scf00053.g5705 Scf00157.g10920 Scf04105.g26367
Scf00471.g18215 Scf00444.g17778 Scf00122.g9520 Scf00235.g13426 Scf00018.g2571 Scf00194.g12109 Scf00097.g8313 Scf00083.g7541 Scf00098.g8346 Scf00081.g7427 Scf00040.g4684 Scf00231.g13307 Scf00005.g1057 Scf00088.g7793 Scf00102.g8577 Scf00071.g6826 Scf00031.g3844 Scf00004.g771 Scf03892.g26317 Scf00042.g4807 Scf00036.g4366 Scf00696.g20902 Scf00029.g3741 Scf00112.g9075 Scf00405.g17109
Scf00109.g8894 Scf00077.g7171 Scf00943.g22859 Scf01934.g25500 Scf00045.g5047 Scf00018.g2515 Scf00072.g6893 Scf00063.g6388 Scf00006.g1102 Scf00803.g21895 Scf00013.g2025 Scf00103.g8618 Scf00006.g1120 Scf00078.g7254 Scf03921.g26326 Scf02867.g26046 Scf00222.g13057 Scf00757.g21473 Scf00020.g2796 Scf00466.g18130 Scf00108.g8855 Scf01310.g24476 Scf00366.g16358 Scf00295.g14895 Scf00092.g8019
Scf00144.g10404 Scf00107.g8819 Scf00335.g15711 Scf00038.g4478 Scf00091.g7968 Scf00021.g2910 Scf00184.g11769 Scf00010.g1638 Scf01231.g24243 Scf00046.g5156 Scf00051.g5540 Scf00018.g2637 Scf00187.g11897 Scf00080.g7339 Scf00754.g21446 Scf00841.g22166 Scf00064.g6439 Scf02867.g26047 Scf00843.g22177 Scf00865.g22349 Scf00025.g3332 Scf00273.g14359 Scf00102.g8573 Scf00125.g9682 Scf00428.g17489
Scf00005.g946 Scf00392.g16854 Scf00240.g13552 Scf00259.g13992 Scf00571.g19607 Scf00532.g19101 Scf00132.g9966 Scf01667.g25207 Scf01262.g24341 Scf00109.g8897 Scf00001.g45 Scf00019.g2718 Scf00506.g18754 Scf00584.g19766 Scf00016.g2383 Scf00295.g14902 Scf00011.g1747 Scf00031.g3929 Scf00523.g19002 Scf00012.g1893 Scf00228.g13221 Scf02168.g25699 ctg13775.g26953 Scf00031.g3873 Scf00008.g1468
Scf00018.g2517 Scf00065.g6521 Scf00069.g6724 Scf00901.g22603 Scf00045.g5104 Scf00345.g15922 Scf01497.g24936 Scf00064.g6444 Scf00121.g9503 Scf00012.g1823 Scf00039.g4590 Scf00066.g6592 Scf00911.g22668 Scf00351.g16050 Scf00098.g8368 Scf00593.g19873 Scf00632.g20277 Scf00225.g13120 Scf00232.g13348 Scf00979.g23088 Scf00439.g17690 Scf00357.g16178 Scf01403.g24728 Scf00961.g22985 Scf00001.g158
Scf00053.g5657 Scf02294.g25769 Scf00162.g11110 ctg21552.g27440 Scf00193.g12076 Scf00009.g1498 Scf00465.g18114 Scf00268.g14224 Scf01005.g23217 Scf00015.g2251 Scf00008.g1348 Scf01021.g23299 Scf00210.g12669 Scf01216.g24195 Scf00529.g19059 Scf00143.g10369 Scf02080.g25625 Scf00082.g7455 Scf00390.g16806 Scf00535.g19143 Scf00416.g17302 Scf00124.g9655 Scf00169.g11371 Scf00218.g12944 Scf00109.g8911
Scf00038.g4462 Scf00528.g19042 ctg59875.g28450 Scf00647.g20423 Scf00052.g5629 Scf00133.g10053 Scf00609.g20055 Scf00567.g19544 Scf00159.g10981 ctg12932.g26880 Scf00425.g17448 Scf00481.g18367 Scf00265.g14142 Scf01493.g24928 Scf00046.g5162 Scf00334.g15697 Scf00101.g8537 Scf01603.g25114 Scf00206.g12541 Scf00483.g18405 Scf00111.g9013 Scf00014.g2124 Scf00047.g5230 Scf00039.g4577 Scf00189.g11953
Scf00337.g15768 Scf00726.g21192 Scf00304.g15085 Scf00166.g11260 Scf01195.g24119 Scf00218.g12933 ctg48007.g28246 Scf00548.g19319 Scf01069.g23571 Scf00193.g12101 ctg41068.g28110 Scf00062.g6342 Scf00800.g21871 Scf00022.g3002 Scf00831.g22088 Scf00804.g21899 Scf00124.g9638 Scf00079.g7279 Scf00035.g4232 Scf01495.g24934 Scf00260.g14016 Scf00005.g1013 ctg38681.g28043 Scf04155.g26382 ctg24707.g27572
Scf00052.g5632 Scf00125.g9690 Scf00138.g10181 ctg29302.g27744 Scf00387.g16748 Scf02065.g25611 Scf00029.g3709 Scf00226.g13142 Scf00118.g9363 Scf00693.g20860 Scf01085.g23646 Scf00018.g2573 Scf01027.g23344 Scf00185.g11801 Scf00313.g15248 Scf01798.g25358 Scf00198.g12288 Scf00001.g60 Scf00059.g6117 Scf00242.g13592 Scf01139.g23893 Scf00159.g10975 Scf00068.g6667 Scf00016.g2366 Scf00026.g3352
Scf00039.g4598 Scf00077.g7156 Scf00001.g198 Scf00301.g15040 Scf00368.g16395 Scf00001.g371 Scf00160.g11012 Scf00449.g17867 Scf00057.g5969 Scf00178.g11617 Scf00029.g3725 Scf00011.g1722 Scf00030.g3808 Scf00703.g20974 ctg13491.g26932 Scf00227.g13187 ctg39237.g28059 Scf00020.g2839 Scf02383.g25820 Scf00089.g7862 Scf00001.g279 Scf00485.g18443 Scf00015.g2180 Scf00603.g19992 Scf00091.g7986
Scf00540.g19203 Scf00111.g8995 ctg26104.g27635 ctg61046.g28469 Scf00093.g8085 Scf00028.g3543 Scf00009.g1548 Scf00080.g7349 Scf00092.g8053 Scf00003.g651 Scf00030.g3822 Scf00429.g17515 Scf00101.g8501 Scf00448.g17852 Scf00079.g7319 Scf00204.g12472 Scf00013.g2033 ctg11214.g26714 Scf00012.g1830 Scf00315.g15314 Scf00030.g3786 Scf00164.g11186 Scf00358.g16200 Scf00002.g570 Scf00570.g19589
Scf00401.g17035 Scf00419.g17360 Scf00029.g3683 Scf02068.g25614 Scf00140.g10298 Scf00625.g20192 Scf00005.g974 ctg09950.g26576 Scf01082.g23625 Scf00336.g15733 Scf01855.g25423 Scf00042.g4850 Scf00023.g3095 Scf00138.g10210 Scf00109.g8909 Scf00100.g8429 Scf00051.g5516 Scf00068.g6701 Scf00149.g10618 Scf00290.g14762 Scf00368.g16391 Scf01048.g23448 Scf01452.g24845 Scf00009.g1496 Scf01367.g24635
Scf02215.g25716 Scf00533.g19110 Scf00059.g6119 Scf00468.g18180 Scf03914.g26320 Scf00387.g16753 Scf00603.g19990 Scf00340.g15809 Scf00092.g8028 Scf00303.g15078 Scf00055.g5822 Scf00056.g5918 Scf00854.g22285 Scf00466.g18149 Scf00199.g12295 Scf02380.g25818 Scf01150.g23952 Scf01458.g24853 Scf01936.g25501 Scf01463.g24872 Scf00062.g6301 Scf00048.g5333 Scf00102.g8594 Scf01832.g25406 Scf00383.g16692
Scf00993.g23163 Scf00253.g13869 Scf00432.g17574 Scf00059.g6101 Scf01508.g24965 Scf00348.g15987 Scf00053.g5695 Scf00086.g7729 Scf01323.g24514 Scf00957.g22958 Scf01593.g25100 Scf00032.g3984 Scf01591.g25099 Scf00011.g1815 Scf00058.g6011 Scf00010.g1683 Scf02061.g25604 Scf00487.g18475 Scf00064.g6434 Scf00314.g15280 Scf00005.g1060 Scf00026.g3408 Scf00376.g16549 Scf00706.g20999 ctg12243.g26817
Scf00075.g7056 Scf00198.g12273 Scf00066.g6554 Scf01883.g25449 Scf00312.g15233 Scf00021.g2955 Scf01147.g23930 Scf00040.g4667 Scf02020.g25573 Scf00014.g2133 Scf00591.g19844 ctg50238.g28290 Scf00500.g18683 Scf00047.g5220 Scf00014.g2126 Scf00187.g11912 Scf00812.g21953 Scf00747.g21388 Scf00612.g20078 Scf00215.g12822 Scf00159.g10991 Scf01647.g25175 Scf00912.g22671 Scf00019.g2707 Scf00198.g12270
Scf00105.g8743 Scf00101.g8487 Scf00017.g2474 Scf00779.g21675 Scf01027.g23342 Scf00544.g19279 Scf00086.g7700 Scf00319.g15381 Scf00133.g10037 Scf00123.g9578 Scf02928.g26065 ctg10527.g26636 Scf00061.g6222 Scf00194.g12128 Scf00072.g6869 Scf00132.g9976 Scf03173.g26143 Scf00017.g2406 Scf00054.g5791 Scf00087.g7732 Scf00045.g5064 Scf00041.g4766 Scf00098.g8380 ctg25910.g27630 Scf00001.g395
Scf01076.g23605 Scf01148.g23935 Scf00068.g6666 Scf00800.g21864 Scf00040.g4641 Scf03487.g26232 Scf00897.g22575 Scf00967.g23018 Scf00003.g614 ctg11615.g26754 ctg24642.g27568 Scf00419.g17351 Scf00153.g10767 Scf01183.g24075 Scf00908.g22645 Scf00015.g2258 Scf00175.g11540 Scf01016.g23270 Scf00567.g19543 Scf00042.g4796 Scf00277.g14466 Scf00098.g8386 Scf00343.g15881 Scf00532.g19099 Scf00639.g20336
Scf00632.g20276 Scf00137.g10154 Scf00053.g5647 Scf00007.g1253 Scf00195.g12170 Scf00059.g6107 Scf00020.g2768 Scf00564.g19509 Scf00520.g18974 Scf00016.g2388 Scf00015.g2172 Scf00117.g9318 Scf00038.g4455 Scf00109.g8891 Scf00400.g17008 Scf00762.g21521 Scf00487.g18485 Scf00116.g9245 Scf00187.g11876 Scf00164.g11211 ctg61904.g28479 Scf00068.g6684 Scf00032.g3946 Scf00061.g6232 Scf00078.g7235
Scf00194.g12141 Scf00229.g13245 Scf00417.g17329 Scf00716.g21092 Scf00473.g18247 Scf02099.g25642 Scf00452.g17905 Scf00377.g16565 Scf00472.g18227 Scf00588.g19825 ctg20801.g27408 Scf00051.g5563 Scf00518.g18937 Scf00382.g16676 Scf00018.g2632 Scf00387.g16756 Scf00210.g12672 Scf00013.g2051 Scf00010.g1696 Scf00262.g14065 Scf01498.g24938 Scf00022.g2984 Scf00041.g4737 Scf00241.g13568 Scf00075.g7036
Scf00104.g8655 Scf00363.g16302 Scf00512.g18844 Scf01770.g25334 Scf00018.g2522 Scf00274.g14370 Scf01564.g25063 Scf00115.g9193 Scf00393.g16864 Scf01552.g25049 Scf02069.g25615 Scf00099.g8418 Scf00029.g3724 Scf00964.g23000 Scf01174.g24047 Scf00064.g6464 Scf01507.g24960 Scf00025.g3336 Scf00010.g1657 Scf00082.g7500 Scf00049.g5412 Scf00385.g16724 Scf00033.g4083 ctg37638.g28020 Scf00009.g1515
Scf00282.g14598 Scf01520.g24992 Scf00012.g1892 Scf00108.g8842 Scf00906.g22627 Scf00300.g14990 Scf00026.g3343 Scf00148.g10561 Scf00039.g4550 Scf00103.g8624 Scf00840.g22155 Scf00244.g13620 Scf00125.g9676 Scf00026.g3357 Scf01325.g24519 Scf00063.g6356 Scf00101.g8486 Scf00277.g14468 Scf01212.g24187 Scf00318.g15365 Scf00244.g13625 Scf01040.g23415 Scf00445.g17810 Scf00138.g10180 Scf01328.g24532
Scf00003.g664 Scf00559.g19451 Scf01977.g25539 Scf00028.g3618 Scf00125.g9693 Scf00021.g2896 Scf00300.g14988 Scf00217.g12894 Scf00534.g19124 Scf00003.g621 Scf00124.g9619 Scf00105.g8710 Scf03866.g26314 Scf00629.g20248 Scf00005.g1033 Scf00895.g22563 Scf00798.g21843 Scf01256.g24321 Scf00214.g12788 Scf00596.g19894 Scf00028.g3617 Scf00657.g20541 Scf00247.g13710 ctg10345.g26620 Scf00118.g9345
Scf00001.g287 Scf00051.g5501 Scf00010.g1626 Scf01925.g25491 Scf00001.g361 Scf00007.g1329 Scf01039.g23405 Scf00088.g7826 ctg28355.g27708 Scf00343.g15900 Scf00149.g10616 Scf00874.g22408 Scf01325.g24520 Scf00004.g803 Scf00101.g8475 Scf00101.g8541 Scf00437.g17653 Scf00441.g17725 Scf00677.g20737 Scf00410.g17191 Scf00502.g18699 Scf00536.g19163 Scf00629.g20236 Scf00727.g21201 Scf00014.g2080
Scf00213.g12755 Scf01131.g23858 Scf00097.g8310 Scf00005.g975 Scf00037.g4381 Scf00118.g9369 Scf00089.g7878 Scf01665.g25203 Scf00039.g4619 Scf00455.g17978 Scf00060.g6153 Scf00118.g9362 Scf00001.g135 Scf00188.g11941 Scf00178.g11634 Scf00198.g12271 Scf00466.g18131 Scf00646.g20416 Scf00533.g19111 Scf00008.g1364 Scf01310.g24474 Scf00083.g7554 Scf01218.g24203 Scf00036.g4362 Scf00029.g3740
Scf00363.g16304 Scf00373.g16497 Scf00133.g10054 Scf00069.g6730 Scf00149.g10615 Scf02014.g25567 Scf00031.g3863 Scf00169.g11373 Scf00031.g3879 Scf00100.g8443 Scf00004.g847 Scf01296.g24432 Scf00194.g12137 Scf00783.g21722 Scf00212.g12722 Scf00059.g6093 Scf00095.g8232 Scf00260.g14037 Scf00141.g10327 Scf00772.g21621 Scf00566.g19532 Scf00129.g9861 Scf00142.g10348 Scf04534.g26488 Scf00209.g12621
Scf00052.g5566 Scf00006.g1080 Scf00199.g12315 ctg57469.g28422 Scf00157.g10895 ctg40487.g28096 Scf00122.g9539 Scf00190.g11996 Scf00564.g19508 Scf00380.g16636 Scf00244.g13632 Scf00069.g6758 Scf00004.g899 Scf00113.g9106 Scf00151.g10685 Scf00088.g7801 ctg15006.g27051 Scf00004.g848 Scf01387.g24674 Scf00004.g792 Scf00001.g341 Scf00133.g10006 Scf00050.g5478 Scf00147.g10517 Scf00060.g6201
Scf01816.g25383 Scf00039.g4618 Scf00359.g16225 Scf00285.g14662 Scf00725.g21186 Scf00807.g21928 Scf00079.g7295 Scf00524.g19012 Scf00146.g10498 Scf00096.g8282 Scf00002.g470 Scf04366.g26440 Scf00506.g18765 Scf01300.g24439 Scf00097.g8327 Scf00030.g3823 Scf00440.g17718 Scf00336.g15741 Scf00190.g12000 Scf00008.g1408 Scf00486.g18458 Scf00056.g5902 Scf00096.g8240 Scf04111.g26371 Scf00185.g11800
Scf00078.g7255 Scf00161.g11079 Scf00238.g13502 Scf00031.g3928 Scf00005.g944 Scf00201.g12360 Scf00159.g10988 Scf00201.g12361 Scf00775.g21640 Scf00143.g10385 Scf00374.g16500 Scf00816.g21987 Scf00050.g5436 Scf01330.g24537 Scf00416.g17289 Scf00230.g13286 ctg14285.g26992 Scf00058.g6044 Scf00170.g11414 Scf01210.g24177 Scf00042.g4833 Scf00112.g9050 Scf00570.g19582 Scf00043.g4940 Scf00030.g3760
Scf00179.g11657 Scf00220.g12988 Scf00524.g19011 Scf00114.g9168 Scf00096.g8234 Scf00224.g13092 Scf00156.g10868 Scf01014.g23260 Scf00544.g19278 Scf00377.g16566 Scf00554.g19387 Scf00802.g21892 Scf00693.g20861 Scf00384.g16715 Scf00134.g10096 Scf00204.g12473 Scf00215.g12821 Scf00315.g15322 Scf00279.g14500 Scf00227.g13164 Scf00638.g20329 Scf00844.g22195 Scf00153.g10750 ctg14286.g26994 Scf00228.g13197
Scf00212.g12735 Scf00416.g17309 Scf01349.g24590 Scf00102.g8560 Scf00093.g8108 Scf00043.g4885 Scf00902.g22612 Scf04189.g26390 Scf00241.g13571 Scf00056.g5944 ctg30796.g27796 Scf00100.g8432 Scf01013.g23256 Scf00619.g20133 Scf00101.g8538 ctg29223.g27742 Scf00124.g9634 Scf00007.g1311 Scf00259.g14007 Scf00474.g18263 Scf00026.g3420 Scf00110.g8939 Scf00006.g1131 Scf04222.g26404 Scf00001.g46
Scf00773.g21635 Scf00156.g10862 Scf00150.g10645 Scf00776.g21654 Scf00489.g18529 Scf01025.g23328 Scf00506.g18756 Scf00001.g40 Scf00154.g10785 Scf00789.g21780 Scf00382.g16677 Scf00105.g8687 Scf00098.g8347 Scf00382.g16663 Scf00456.g17999 Scf00148.g10548 Scf00444.g17784 Scf02490.g25886 Scf00105.g8723 Scf00789.g21778 Scf00588.g19819 Scf01713.g25265 Scf00084.g7586 ctg10860.g26684 Scf00041.g4773
Scf00004.g794 Scf00300.g14989 Scf00097.g8322 Scf00243.g13617 Scf00017.g2514 Scf01112.g23767 Scf01077.g23609 Scf00005.g1055 Scf00090.g7957 Scf01568.g25071 Scf02641.g25954 Scf00380.g16628 Scf00061.g6248 Scf00001.g304 Scf00022.g3003 Scf00016.g2355 Scf00205.g12501 ctg10422.g26626 Scf00107.g8830 Scf00772.g21620 Scf00158.g10968 Scf00009.g1475 Scf00025.g3334 Scf00271.g14298 Scf00489.g18528
Scf00657.g20540 ctg18700.g27290 Scf00012.g1826 Scf00951.g22906 Scf00208.g12608 Scf00017.g2443 Scf00503.g18710 ctg14205.g26987 Scf00018.g2537 Scf00805.g21908 Scf00236.g13448 Scf01414.g24755 Scf00080.g7373 Scf00031.g3852 Scf00029.g3645 Scf01665.g25204 Scf01490.g24920 Scf00572.g19622 Scf00237.g13491 Scf00400.g17001 Scf00090.g7942 Scf00036.g4316 Scf00204.g12490 Scf00001.g336 Scf00488.g18513
Scf00162.g11130 Scf00536.g19160 Scf00876.g22421 Scf00100.g8448 Scf00827.g22066 Scf00116.g9276 Scf00091.g7964 Scf00100.g8449 Scf01232.g24249 Scf00017.g2429 Scf00012.g1926 Scf01820.g25389 Scf01127.g23836 Scf00200.g12332 Scf00050.g5474 Scf00029.g3646 Scf00103.g8625 Scf00084.g7613 Scf00043.g4914 Scf00123.g9605 Scf00541.g19232 Scf00823.g22029 Scf00124.g9657 Scf00648.g20446 Scf00021.g2918
Scf00444.g17800 Scf00441.g17731 Scf00013.g2026 Scf00002.g514 Scf00130.g9905 Scf00316.g15339 Scf00281.g14565 Scf01208.g24170 Scf00483.g18406 Scf00755.g21457 Scf00268.g14232 Scf00037.g4392 Scf00827.g22064 Scf00081.g7446 ctg16467.g27134 Scf00021.g2973 Scf00710.g21038 Scf00215.g12828 Scf01266.g24354 Scf00008.g1373 Scf00483.g18395 Scf00186.g11842 Scf00446.g17821 Scf00004.g885 Scf01458.g24852
Scf01018.g23280 Scf00080.g7348 Scf00647.g20430 Scf00044.g4981 Scf00040.g4638 Scf00999.g23189 Scf01631.g25156 Scf00090.g7910 Scf02661.g25964 Scf00354.g16120 Scf00142.g10349 Scf00273.g14358 Scf00005.g925 Scf02292.g25765 Scf00190.g12001 Scf00325.g15506 Scf00032.g3970 Scf00062.g6313 Scf00996.g23171 Scf00030.g3830 Scf00212.g12719 Scf00060.g6163 Scf00186.g11862 Scf00387.g16746 Scf00024.g3207
Scf04111.g26370 Scf01713.g25266 Scf00120.g9445 Scf00173.g11489 Scf00123.g9615 Scf01331.g24541 Scf01078.g23612 Scf01451.g24841 Scf00006.g1165 Scf01047.g23444 Scf00014.g2104 Scf00225.g13106 ctg13893.g26962 Scf02034.g25584 Scf00204.g12477 Scf03611.g26259 Scf00406.g17116 Scf00008.g1427 Scf00095.g8208 Scf00003.g654 Scf00162.g11111 Scf00107.g8793 Scf00034.g4154 Scf01013.g23254 Scf00012.g1905
Scf01870.g25437 ctg19878.g27361 Scf00025.g3329 Scf00031.g3913 Scf00033.g4053 Scf00017.g2484 Scf00042.g4832 Scf03173.g26144 Scf03170.g26141 Scf00036.g4302 Scf00268.g14229 Scf00313.g15256 Scf00001.g246 Scf00037.g4448 Scf00018.g2518 Scf00076.g7106 Scf00164.g11200 Scf00710.g21037 Scf00318.g15360 ctg14824.g27032 Scf01603.g25113 Scf01083.g23633 Scf00014.g2111 ctg21287.g27428 ctg57084.g28417
Scf00149.g10622 Scf00164.g11191 Scf00398.g16976 Scf00962.g22991 ctg19709.g27347 Scf00786.g21749 Scf00721.g21133 Scf00199.g12310 Scf00936.g22818 Scf00005.g923 Scf00110.g8962 Scf01173.g24041 Scf04355.g26436 Scf00028.g3567 Scf01027.g23346 Scf00345.g15931 Scf01889.g25454 Scf00018.g2526 Scf00660.g20562 Scf00078.g7223 Scf00063.g6410 Scf00142.g10350 Scf01120.g23809 Scf03024.g26092 Scf00052.g5587
ctg31661.g27821 Scf00083.g7536 Scf00254.g13874 Scf00055.g5851 Scf00050.g5495 Scf00038.g4470 ctg59796.g28448 Scf00283.g14612 Scf00033.g4063 Scf00293.g14822 Scf00282.g14585 Scf00285.g14664 Scf00039.g4555 Scf00506.g18764 Scf00036.g4303 Scf00079.g7268 Scf01631.g25158 Scf01707.g25262 Scf00052.g5606 Scf00098.g8351 Scf00318.g15372 Scf00566.g19537 Scf01060.g23513 Scf00031.g3915 Scf00017.g2486
Scf00025.g3273 Scf00715.g21072 Scf00512.g18846 Scf00041.g4767 Scf00360.g16238 Scf00747.g21387 Scf00039.g4589 Scf00005.g926 Scf00353.g16103 Scf00031.g3898 Scf00543.g19258 Scf01143.g23915 Scf00114.g9151 Scf00108.g8863 Scf00034.g4129 Scf00260.g14034 Scf00029.g3662 Scf02648.g25958 Scf00008.g1363 Scf00563.g19490 Scf00350.g16030 Scf00148.g10581 Scf00864.g22337
